Organism: Marchantia polymorpha
Source: MpolymorphaCyc enzyme list, placed on PMN pathways by enzyme name (computationally predicted pathway/genome database)

Steps:
1. H+ + sulfate + ATP => adenosine 5'-phosphosulfate + diphosphate (EC 2.7.7.4)
   enzyme: sulfate adenylyltransferase, encoded by Mapoly0142s0006
2. adenosine 5'-phosphosulfate + ATP => H+ + 3'-phosphoadenylyl-sulfate + ADP (EC 2.7.1.25)
   enzyme: adenylyl-sulfate kinase, encoded by Mapoly0001s0168, Mapoly0151s0024

Genes (3): Mapoly0142s0006, Mapoly0001s0168, Mapoly0151s0024

Pathway name: sulfate activation for sulfonation

Identifier: PWY-5340
Synonyms: sulfation pathway
Pathway class: Sulfur Compound Metabolism; Metabolite Activation
Evidence in the reference record: experimental

Summary (from the reference record of this pathway):
General Background The sulfonation of biological compounds (sulfoconjugation) is a fundamental metabolic process, in which a sulfate group is added to an oxygen moiety to form a sulfate ester bond. The sulfonation of biomolecules occurs widely and results in a dramatic change in the physicochemical property of the sulfonated compounds. Sulfonated macromolecules such as a glycosaminoglycan, heparin or a glucosinolate are involved in many important processes, such as cell adhesion, hemostasis, the viscoelastic properties of connective tissue, and plant defense mechanisms. The sulfonation of tyrosine residues has been established as a post-translational modification for many secretory and membrane proteins (see MONOMER-12487) and sulfated versions of lipids such as sphingolipids and galactoglycerolipids are found in the brain, peripheral nerves, and reproductive tissues of mammals. In addition, sulfoconjugation is important in the biotransformation of many low molecular weight compounds such as neurotransmitters and hormones, including catecholamines, iodothyronines, and steroids, and in the production of plant secondary metabolites, such as glucosinolates. Another role for sulfonation is the detoxification and removal of drugs and xenobiotics compounds [PMID 9668121]. About This Pathway In the course of sulfonation, inorganic sulfate must be activated prior to being transferred to an acceptor molecule [PMID 13851709]. In many organisms, including plants and mammals, 3'-phosphoadenylyl-sulfate (PAPS) is used as the universal sulfonate donor for all sulfotransferase reactions [PMID 13575436, 6107250]. The activation of inorganic sulfate to form PAPS is achieved by the concerted action of two enzymes. The first step is catalyzed by CPLX0-7428 (also known as ATP-sulfurylase) and involves the reaction of inorganic sulfate with ATP to form adenosine 5'-phosphosulfate (APS) and inorganic pyrophosphate (PPi). This enzyme has an unfavorable equilibrium (Keq ~ 10^-7 M) in the direction of APS formation, and it has been postulated that the reaction is driven by the hydrolysis of PPi by a ubiquitous inorganic pyrophosphatase [PMID 2821345]. In Escherichia coli K12 it was found that the enzymes couples the formation of APS to hydrolysis of GTP [PMID 8117661]. The second step is catalyzed by CPLX0-7428 and involves the reaction of APS with ATP to form PAPS and ADP. It should be mentioned that in plants most of the APS is used for biosynthesis of L-cysteine and L-methionine via the further reduction of APS to sulfide (see sulfate reduction II (assimilatory)). In mammals, however, all of the APS is converted to PAPS and used for sulfonation. In bacteria, fungi, yeast and plants the two enzymes are found as separate polypeptide chains. In mammals the enzymes are physically linked on a single bifunctional protein [PMID 8180221]. For an extensive list of sulfonation reactions using 3'-phosphoadenylyl-sulfate, please look at that compound's page.
